A KEGG organism pathway
Organism: Methanothermobacter marburgensis (Prokaryotes > Archaea > Methanobacteriota > Methanothermobacter)
Projected from a reference pathway through KEGG orthologs, so not all of it need apply to this organism.

Reaction sequence 1:
Step 1: Pyruvate => (S)-2-Acetolactate. (S)-2-Acetolactate + CO2 <=> 2 Pyruvate (R00226, EC 2.2.1.6). Catalysed by acetolactate synthase I/II/III large subunit: ilvB (MTBMA_c00310), MTBMA_c01890; acetolactate synthase I/III small subunit: ilvH (MTBMA_c00300).
Step 2: (S)-2-Acetolactate <=> 3-Hydroxy-3-methyl-2-oxobutanoic acid (R05071, EC 1.1.1.86). Catalysed by ketol-acid reductoisomerase: ilvC (MTBMA_c00290).
Step 3: 3-Hydroxy-3-methyl-2-oxobutanoic acid <=> (R)-2,3-Dihydroxy-3-methylbutanoate. (R)-2,3-Dihydroxy-3-methylbutanoate + NADP+ <=> 3-Hydroxy-3-methyl-2-oxobutanoic acid + NADPH + H+ (R04440, EC 1.1.1.86). Catalysed by ketol-acid reductoisomerase: ilvC.
- Alternative to steps 2-3: (S)-2-Acetolactate => (R)-2,3-Dihydroxy-3-methylbutanoate. (R)-2,3-Dihydroxy-3-methylbutanoate + NADP+ <=> (S)-2-Acetolactate + NADPH + H+ (R04439, EC 1.1.1.86). Catalysed by ketol-acid reductoisomerase: ilvC.
Step 4: (R)-2,3-Dihydroxy-3-methylbutanoate => 3-Methyl-2-oxobutanoic acid. (R)-2,3-Dihydroxy-3-methylbutanoate <=> 3-Methyl-2-oxobutanoic acid + H2O (R04441, EC 4.2.1.9). Catalysed by dihydroxy-acid dehydratase: ilvD (MTBMA_c00370).
Step 5: 3-Methyl-2-oxobutanoic acid => L-Valine. L-Valine + 2-Oxoglutarate <=> 3-Methyl-2-oxobutanoic acid + L-Glutamate (R01214, EC 2.6.1.42). Catalysed by branched-chain amino acid aminotransferase: ilvE (MTBMA_c00170).
Step 6: New starting compound: 2-Oxobutanoate => (S)-2-Aceto-2-hydroxybutanoate. Pyruvate + 2-Oxobutanoate <=> (S)-2-Aceto-2-hydroxybutanoate + CO2 (R08648, EC 2.2.1.6). Catalysed by acetolactate synthase I/II/III large subunit: ilvB, MTBMA_c01890; acetolactate synthase I/III small subunit: ilvH.
Step 7: (S)-2-Aceto-2-hydroxybutanoate <=> (R)-3-Hydroxy-3-methyl-2-oxopentanoate (R05069, EC 1.1.1.86). Catalysed by ketol-acid reductoisomerase: ilvC.
Step 8: (R)-3-Hydroxy-3-methyl-2-oxopentanoate <=> (R)-2,3-Dihydroxy-3-methylpentanoate. (R)-2,3-Dihydroxy-3-methylpentanoate + NADP+ <=> (R)-3-Hydroxy-3-methyl-2-oxopentanoate + NADPH + H+ (R05068, EC 1.1.1.86). Catalysed by ketol-acid reductoisomerase: ilvC.
Step 9: (R)-2,3-Dihydroxy-3-methylpentanoate => (S)-3-Methyl-2-oxopentanoic acid. (R)-2,3-Dihydroxy-3-methylpentanoate <=> (S)-3-Methyl-2-oxopentanoic acid + H2O (R05070, EC 4.2.1.9). Catalysed by dihydroxy-acid dehydratase: ilvD.
Step 10: (S)-3-Methyl-2-oxopentanoic acid => L-Isoleucine. L-Isoleucine + 2-Oxoglutarate <=> (S)-3-Methyl-2-oxopentanoic acid + L-Glutamate (R02199, EC 2.6.1.42). Catalysed by branched-chain amino acid aminotransferase: ilvE.

Reaction sequence 2:
Step 1: Pyruvate => (R)-2-Methylmalate. Acetyl-CoA + Pyruvate + H2O <=> (R)-2-Methylmalate + CoA (R07399, EC 2.3.3.21). Catalysed by (R)-citramalate synthase: cimA (MTBMA_c11190).
Step 2: (R)-2-Methylmalate => 2-Methylmaleate. (R)-2-Methylmalate <=> 2-Methylmaleate + H2O (R03896, EC 4.2.1.35). Catalysed by 3-isopropylmalate/(R)-2-methylmalate dehydratase large subunit: leuC2 (MTBMA_c17720); 3-isopropylmalate/(R)-2-methylmalate dehydratase small subunit: leuD2 (MTBMA_c17730).
Step 3: 2-Methylmaleate => D-erythro-3-Methylmalate. 2-Methylmaleate + H2O <=> D-erythro-3-Methylmalate (R03898, EC 4.2.1.35). Catalysed by 3-isopropylmalate/(R)-2-methylmalate dehydratase large subunit: leuC2; 3-isopropylmalate/(R)-2-methylmalate dehydratase small subunit: leuD2.
Step 4: D-erythro-3-Methylmalate => 2-Oxobutanoate. 2-Oxobutanoate + CO2 + NADH + H+ <=> D-erythro-3-Methylmalate + NAD+ (R00994, EC 1.1.1.85). Catalysed by 3-isopropylmalate dehydrogenase: leuB (MTBMA_c17740).

Reaction sequence 3:
Step 1: 3-Methyl-2-oxobutanoic acid + Acetyl-CoA => alpha-Isopropylmalate. alpha-Isopropylmalate + CoA <=> Acetyl-CoA + 3-Methyl-2-oxobutanoic acid + H2O (R01213, EC 2.3.3.13). Catalysed by 2-isopropylmalate synthase: leuA1 (MTBMA_c00630).
Step 2: alpha-Isopropylmalate <=> (2R,3S)-3-Isopropylmalate. alpha-Isopropylmalate <=> 2-Isopropylmaleate + H2O (R03968, EC 4.2.1.33). Catalysed by 3-isopropylmalate/(R)-2-methylmalate dehydratase large subunit: leuC2; 3-isopropylmalate/(R)-2-methylmalate dehydratase small subunit: leuD2. Then: (2R,3S)-3-Isopropylmalate <=> 2-Isopropylmaleate + H2O (R04001, EC 4.2.1.33). Catalysed by 3-isopropylmalate/(R)-2-methylmalate dehydratase large subunit: leuC2; 3-isopropylmalate/(R)-2-methylmalate dehydratase small subunit: leuD2.
Step 3: (2R,3S)-3-Isopropylmalate => 4-Methyl-2-oxopentanoate. (2R,3S)-3-Isopropylmalate + NAD+ <=> (2S)-2-Isopropyl-3-oxosuccinate + NADH + H+ (R04426, EC 1.1.1.85). Catalysed by 3-isopropylmalate dehydrogenase: leuB. Then: 4-Methyl-2-oxopentanoate + CO2 <=> (2S)-2-Isopropyl-3-oxosuccinate (R01652). Non-enzymatic.

Further reactions:
- L-Leucine <=> 4-Methyl-2-oxopentanoate. L-Leucine + 2-Oxoglutarate <=> 4-Methyl-2-oxopentanoate + L-Glutamate (R01090, EC 2.6.1.42). Catalysed by branched-chain amino acid aminotransferase: ilvE.

The pathway described above: Valine, leucine and isoleucine biosynthesis - Methanothermobacter marburgensis
KEGG pathway mmg00290
Class: Metabolism > Amino acid metabolism

Modules complete in this genome:
- Valine/isoleucine biosynthesis, pyruvate => valine / 2-oxobutanoate => isoleucine (M00019)
- Isoleucine biosynthesis, pyruvate => 2-oxobutanoate (M00535)
- Leucine biosynthesis, 2-oxoisovalerate => 2-oxoisocaproate (M00432)
